brassinosteroid biosynthesis III

Organism: Zea mays Il14H
Source: MaizeGDB_E2P2_Il14H E2P2 pathway table (computationally predicted pathway/genome database)

Identifier: PWY-2602
Synonyms: campesterol degradation; campest-4-en-3-one biosynthesis
Pathway class: Brassinosteroid Biosynthesis
Linked pathways: (5α)-campestan-3-one -> brassinosteroid biosynthesis I
Evidence in the reference record: experimental
References: PMID 10398719, 15286289, 10550629, 2243100, 13276386

Summary (from the reference record of this pathway):
The conversion of campesterol to campest-4-en-3-one is thought to be a two-step process in Arabidopsis occuring via the formation of campest-4-en-3β-ol [PMID 10398719]. Enzymes that catalyze the conversion from 3β-hydroxy-Δ5-6-steroid to 3-oxo-Δ4-5 isomerase have been reported in bacteria and mammals. In bacteria the conversion requires two separate enzymes [PMID 13276386] whereas in mammals both enzymatic activities seems to reside in one single protein [PMID 2243100]. Although the two-step conversion is generally thought to occur through a primary oxidation step followed by the rearrangement of the double bond, the opposite succession of event has not been dismissed.

Steps:
1. campesterol => campest-4-en-3β-ol (EC 5.3.3.1; RXN-709)
   no enzyme is linked to this step in the database
2. campest-4-en-3β-ol + NAD+ => campest-4-en-3-one + NADH + H+ (EC 1.1.1.357; RXN-710)
   no enzyme is linked to this step in the database
3. campesterol + NAD+ => campest-5-en-3-one + NADH (EC 1.1.1.145; RXN-4262)
   enzyme: 3beta-hydroxy-Delta(5)-steroid dehydrogenase, encoded by Zm00028ab064090, Zm00028ab118120, Zm00028ab118140
4. campest-5-en-3-one => campest-4-en-3-one (EC 5.3.3.1; RXN-4263)
   no enzyme is linked to this step in the database
5. campesterol + NAD(P)+ => campest-4-en-3-one + NAD(P)H (EC 1.1.1.51; RXN-4264)
   enzyme: 3(or 17)beta-hydroxysteroid dehydrogenase, encoded by Zm00028ab064090, Zm00028ab118120, Zm00028ab118140
6. H+ + campest-4-en-3-one + NADPH => (5α)-campestan-3-one + NADP+ (EC 1.3.1; RXN-711)
   no enzyme is linked to this step in the database
   follows step 2, 4

Genes (3): Zm00028ab064090, Zm00028ab118120, Zm00028ab118140
